Organism: Desulfosporosinus lacus DSM 15449. Proteins placed by automatic annotation (unreviewed entries).

Member: molybdopterin molybdotransferase (EC 2.10.1.1). Genes: SAMN02746098_01043 (A0A1M5UQY7), SAMN02746098_02048 (A0A1M5XIR1), SAMN02746098_02060 (A0A1M5XJG3), SAMN02746098_02061 (A0A1M5XK84)
  adenylyl-molybdopterin + molybdate = Mo-molybdopterin + AMP + H(+) [RHEA:35047]
Member: GTP 3',8-cyclase (EC 4.1.99.22). Genes: moaA (SAMN02746098_02232, A0A1M5Y542)
  GTP + AH2 + S-adenosyl-L-methionine = (8S)-3',8-cyclo-7,8-dihydroguanosine 5'-triphosphate + 5'-deoxyadenosine + L-methionine + A + H(+) [RHEA:49576]
Member: cyclic pyranopterin monophosphate synthase (EC 4.6.1.17). Genes: moaC (SAMN02746098_02233, A0A1M5Y485)
  (8S)-3',8-cyclo-7,8-dihydroguanosine 5'-triphosphate = cyclic pyranopterin phosphate + diphosphate [RHEA:49580]
Other members. Genes: SAMN02746098_02235 (A0A1M5Y3J1)

Pathway: molybdopterin biosynthesis (cofactor biosynthesis) in Desulfosporosinus lacus DSM 15449.
